DNA damage response > mismatch repair (MMR) > MLH1-PMS1 heterodimer > component MLH1
Brassica rapa, MapMan bin assignment (PLAZA 5.0)

Identifier: 14.7.2.1
Parent bin: DNA damage response > mismatch repair (MMR) > MLH1-PMS1 heterodimer

Genes assigned to this bin (1):
- BraA03t12051Z
